A KEGG organism pathway
Organism: Austwickia sp. Fred_18-Q3-R57-64_BATAC.85v2 (Prokaryotes > Bacteria > Actinomycetota > Austwickia)
Genes are placed on KEGG's reference pathway by orthology. The organism may not use every step.

[Genes]
  IPK37_04105: hypothetical protein [K02342; EC 2.7.7.7]
  IPK37_05100: DNA polymerase III subunit epsilon [K02342; EC 2.7.7.7]
  IPK37_19060: DEDD exonuclease domain-containing protein [K02342; EC 2.7.7.7]
  IPK37_03980: DNA polymerase III subunit gamma and tau [K02343; EC 2.7.7.7]
  IPK37_03350: DNA polymerase III subunit delta' [K02341; EC 2.7.7.7]
  holA (IPK37_15880): DNA polymerase III subunit delta [K02340; EC 2.7.7.7]
  dnaN (IPK37_07135): DNA polymerase III subunit beta [K02338; EC 2.7.7.7]
  dnaB (IPK37_06760): replicative DNA helicase [K02314; EC 5.6.2.3]
  IPK37_16470: DNA primase [K02316; EC 2.7.7.101]
  IPK37_06965: single-stranded DNA-binding protein [K03111]
  IPK37_15265: single-stranded DNA-binding protein [K03111]
  ssb (IPK37_15315): single-stranded DNA-binding protein [K03111]
  IPK37_16790: histidine phosphatase family protein [K22316; EC 3.1.26.4, 3.1.3.73]
  IPK37_00835: ribonuclease HII [K03470; EC 3.1.26.4]
  polA (IPK37_18250): DNA polymerase I [K02335; EC 2.7.7.7]
  ligA (IPK37_01350): NAD-dependent DNA ligase LigA [K01972; EC 6.5.1.2]

Name of this pathway: DNA replication - Austwickia sp. Fred_18-Q3-R57-64_BATAC.85v2
KEGG pathway aus03030
Class: Genetic Information Processing > Replication and repair
